# Arginine biosynthesis - Methanococcus maripaludis OS7
KEGG pathway mmao00220
Organism: Methanococcus maripaludis OS7 (Prokaryotes > Archaea > Methanobacteriota > Methanococcus)
Genes are placed on KEGG's reference pathway by orthology. The organism may not use every step.
Class: Metabolism > Amino acid metabolism

Ornithine biosynthesis, glutamate => ornithine (module M00028, complete in this genome):
(1) L-Glutamate => N-Acetyl-L-glutamate. Acetyl-CoA + L-Glutamate <=> CoA + N-Acetyl-L-glutamate (R00259, EC 2.3.1.1). Catalysed by glutamate N-acetyltransferase / amino-acid N-acetyltransferase: argJ (MMOS7_09710).
(2) N-Acetyl-L-glutamate => N-Acetyl-L-glutamate 5-phosphate. ATP + N-Acetyl-L-glutamate <=> ADP + N-Acetyl-L-glutamate 5-phosphate (R02649, EC 2.7.2.8). Catalysed by acetylglutamate kinase: argB (MMOS7_00890).
(3) N-Acetyl-L-glutamate 5-phosphate => N-Acetyl-L-glutamate 5-semialdehyde. N-Acetyl-L-glutamate 5-semialdehyde + Orthophosphate + NADP+ <=> N-Acetyl-L-glutamate 5-phosphate + NADPH + H+ (R03443, EC 1.2.1.38). Catalysed by N-acetyl-gamma-glutamyl-phosphate reductase: argC (MMOS7_01470).
(4) N-Acetyl-L-glutamate 5-semialdehyde => N-Acetylornithine. N-Acetylornithine + 2-Oxoglutarate <=> N-Acetyl-L-glutamate 5-semialdehyde + L-Glutamate (R02283, EC 2.6.1.11). Catalysed by acetylornithine/N-succinyldiaminopimelate aminotransferase: argD (MMOS7_12090).
(5) N-Acetylornithine <=> L-Ornithine. N-Acetylornithine + L-Glutamate <=> L-Ornithine + N-Acetyl-L-glutamate (R02282, EC 2.3.1.35). Catalysed by glutamate N-acetyltransferase / amino-acid N-acetyltransferase: argJ.

Arginine biosynthesis, ornithine => arginine (module M00844, complete in this genome):
(1) Carbamoyl phosphate + L-Ornithine => L-Citrulline. Carbamoyl phosphate + L-Ornithine <=> Orthophosphate + L-Citrulline (R01398, EC 2.1.3.3). Catalysed by ornithine carbamoyltransferase: argF (MMOS7_05950).
(2) L-Citrulline + L-Aspartate => N-(L-Arginino)succinate. ATP + L-Citrulline + L-Aspartate <=> AMP + Diphosphate + N-(L-Arginino)succinate (R01954, EC 6.3.4.5). Catalysed by argininosuccinate synthase: argG (MMOS7_01000).
(3) N-(L-Arginino)succinate => L-Arginine + Fumarate. N-(L-Arginino)succinate <=> Fumarate + L-Arginine (R01086, EC 4.3.2.1). Catalysed by argininosuccinate lyase: argH (MMOS7_00130).

Ornithine-ammonia cycle (module M00978, partly present):
(1) Ammonia => L-Glutamine. ATP + L-Glutamate + Ammonia <=> ADP + Orthophosphate + L-Glutamine (R00253, EC 6.3.1.2). Catalysed by glutamine synthetase: glnA (MMOS7_13140).
(2) L-Glutamine => Carbamoyl phosphate. 2 ATP + L-Glutamine + HCO3- + H2O <=> 2 ADP + Orthophosphate + L-Glutamate + Carbamoyl phosphate (R00575, EC 6.3.5.5). Catalysed by carbamoyl-phosphate synthase large subunit: carB (MMOS7_11070); carbamoyl-phosphate synthase small subunit: carA (MMOS7_17010).
(3) Carbamoyl phosphate => L-Citrulline. Reaction R01398 (argF), as in step 1 of module M00844.
(4) L-Citrulline => N-(L-Arginino)succinate. Reaction R01954 (argG), as in step 2 of module M00844.
(5) N-(L-Arginino)succinate => L-Arginine. Reaction R01086 (argH), as in step 3 of module M00844.
(6) L-Arginine => CO2 + Ammonia. Reaction R13308. No gene is listed for this step.

Further reactions:
- L-Glutamine => Ammonia. L-Glutamine + H2O <=> L-Glutamate + Ammonia (R00256, EC 3.5.1.2, 6.3.5.5). Catalysed by carbamoyl-phosphate synthase large subunit: carB; carbamoyl-phosphate synthase small subunit: carA; phosphoribosylformylglycinamidine synthase subunit PurQ / glutaminase: purQ (MMOS7_02090).
- 2-Oxoglutarate => L-Glutamate. L-Aspartate + 2-Oxoglutarate <=> Oxaloacetate + L-Glutamate (R00355, EC 2.6.1.1). Catalysed by aspartate aminotransferase: MMOS7_11830.

Compounds on the reference map, across all species:
CO2; Ammonia; L-Glutamate; 2-Oxoglutarate; L-Aspartate; L-Arginine; L-Glutamine; L-Ornithine; Urea; Fumarate; Carbamoyl phosphate; HCO3-; L-Citrulline; N-Acetylornithine; N-Acetyl-L-glutamate; Urea-1-carboxylate; N-Acetyl-L-glutamate 5-semialdehyde; N-(L-Arginino)succinate; N-Acetyl-L-glutamate 5-phosphate; N-Acetyl-L-citrulline; LysW-L-glutamate; LysW-L-glutamyl 5-phosphate; LysW-L-glutamate 5-semialdehyde; LysW-L-ornithine

Modules complete in this genome:
- Ornithine biosynthesis, glutamate => ornithine (M00028)
- Arginine biosynthesis, ornithine => arginine (M00844)

Related pathways:
- Citrate cycle (TCA cycle); Pyrimidine metabolism; Alanine, aspartate and glutamate metabolism; Arginine and proline metabolism; D-Amino acid metabolism; Nitrogen metabolism
